Organism: Dioscorea dumetorum
Source: MapMan bin assignment (PLAZA 5.0)

Genes assigned to this bin (2):
- DDU124G0016
- DDU521G0485

MapMan bin: Amino acid metabolism > degradation > aromatic amino acid > aromatic-amino-acid aminotransferase
Identifier: 4.2.8.1
Parent bin: Amino acid metabolism > degradation > aromatic amino acid
